L-valine biosynthesis in Bacteroides stercoris

Class: Amino-acid biosynthesis. Proteins placed by automatic annotation (unreviewed entries).

Sub-pathway: L-valine from pyruvate
Step 1 of 4: acetolactate synthase (EC 2.2.1.6). Genes: ilvH (AA415_00960, A0A108TAZ7), ilvG (AA415_00959, A0A125MGA8)
  2 pyruvate + H(+) = (2S)-2-acetolactate + CO2 [RHEA:25249]
Step 3 of 4: dihydroxy-acid dehydratase (EC 4.2.1.9). Genes: ilvD (AA415_00958, A0A108TAY7)
  (2R,3R)-2,3-dihydroxy-3-methylpentanoate = (S)-3-methyl-2-oxopentanoate + H2O [RHEA:27694]
  (2R)-2,3-dihydroxy-3-methylbutanoate = 3-methyl-2-oxobutanoate + H2O [RHEA:24809]
Step 4 of 4: branched-chain-amino-acid transaminase (EC 2.6.1.42). Genes: ilvE (AA415_01861, A0A108T7S6)
  L-isoleucine + 2-oxoglutarate = (S)-3-methyl-2-oxopentanoate + L-glutamate [RHEA:24801]
  L-valine + 2-oxoglutarate = 3-methyl-2-oxobutanoate + L-glutamate [RHEA:24813]
  L-leucine + 2-oxoglutarate = 4-methyl-2-oxopentanoate + L-glutamate [RHEA:18321]

Not placed at a step:
Other members. Genes: ilvC (AA415_00962, A0A125MGA9)
